EMBL GEMs Amycolatopsis sacchari DSM 44468: Glycerolipid metabolism
Organism: Amycolatopsis sacchari DSM 44468
3 reactions and 6 genes.
The model file names no subsystems; reactions are grouped by the subsystem or pathway that their identifiers have in BiGG, VMH, KEGG or MetaCyc, so a group may be only a fragment of its pathway.

1. Alcohol dehydrogenase  glycerol  NADP, EC 1.1.1.72
   D-Glyceraldehyde + H+ + NADPH => Glycerol + NADP+  (cytosol)
   Genes: WP_091504764.1 or WP_091514845.1

2. Dihydroxyacetone kinase, EC 2.7.1.29
   ATP + Dihydroxyacetone => ADP + Dihydroxyacetone phosphate + H+  (cytosol)
   Genes: WP_091505186.1 or WP_091506387.1

3. D-Glyceraldehyde dehydrogenase, EC 1.2.1.3
   D-Glyceraldehyde + H2O + NAD+ => (R)-Glycerate + 2 H+ + NADH  (cytosol)
   Genes: WP_091510394.1 or WP_091510640.1